# Ubiquinone and other terpenoid-quinone biosynthesis - Candidatus Nitrososphaera evergladensis
KEGG pathway nev00130
Organism: Candidatus Nitrososphaera evergladensis (Prokaryotes > Archaea > Nitrososphaerota > Nitrososphaera)
Genes are placed on KEGG's reference pathway by orthology. The organism may not use every step.
Class: Metabolism > Metabolism of cofactors and vitamins

Ubiquinone (UQ), also called coenzyme Q, and plastoquinone (PQ) are electron carriers in oxidative phosphorylation and photosynthesis, respectively. The quinoid nucleus of ubiquinone is derived from the shikimate pathway; 4-hydroxybenzoate is directly formed from chorismate in bacteria, while it can be formed from either chorismate or tyrosine in yeast. The following biosynthesis of terpenoid moiety involves reactions of prenylation, decarboxylation, and three hydroxylations alternating with three methylations. The order of these reactions are somewhat different between bacteria and yeast. Phylloquinone (vitamin K1), menaquinone (vitamin K2), and tocopherol (vitamin E) are fat-soluble vitamins. Phylloquinone is a compound present in all photosynthetic plants serving as a cofactor for photosystem I-mediated electron transport. Menaquinone is an obligatory component of the electron-transfer pathway in bacteria.

Menaquinone biosynthesis, modified futalosine pathway (module M00931, partly present):
1. Chorismate => 3-[(1-Carboxyvinyl)oxy]benzoate. Reaction R10666. No gene is listed for this step.
2. 3-[(1-Carboxyvinyl)oxy]benzoate => 6-Amino-6-deoxyfutalosine. S-Adenosyl-L-methionine + 3-[(1-Carboxyvinyl)oxy]benzoate + H2O <=> 6-Amino-6-deoxyfutalosine + L-Methionine + HCO3- (R10667, EC 2.5.1.120). Catalysed by aminodeoxyfutalosine synthase: NTE_00789.
3. 6-Amino-6-deoxyfutalosine => Dehypoxanthine futalosine. Reaction R10668. No gene is listed for this step.
4. Dehypoxanthine futalosine => Cyclic dehypoxanthine futalosine. Dehypoxanthine futalosine + S-Adenosyl-L-methionine <=> Cyclic dehypoxanthine futalosine + 5'-Deoxyadenosine + L-Methionine (R08588, EC 1.21.98.1). Catalysed by cyclic dehypoxanthinyl futalosine synthase: NTE_00788.
5. Cyclic dehypoxanthine futalosine => 1,4-Dihydroxy-6-naphthoate. Cyclic dehypoxanthine futalosine <=> 1,4-Dihydroxy-6-naphthoate + Glycerone (R08589, EC 4.1.99.29). Catalysed by 5,8-dihydroxy-2-naphthoate synthase: NTE_00799.

Further reactions:
* 2-Methoxy-6-all-trans-polyprenyl-1,4-benzoquinol => 5-Methoxy-2-methyl-3-(all-trans-polyprenyl)benzene-1,4-diol. S-Adenosyl-L-methionine + 2-Methoxy-6-all-trans-polyprenyl-1,4-benzoquinol <=> S-Adenosyl-L-homocysteine + 5-Methoxy-2-methyl-3-(all-trans-polyprenyl)benzene-1,4-diol (R09737, EC 2.1.1.201). Catalysed by demethylmenaquinone methyltransferase / 2-methoxy-6-polyprenyl-1,4-benzoquinol methylase: NTE_02923, NTE_02281.
* 1,4-Dihydroxy-2-naphthoate + all-trans-Polyprenyl diphosphate => Demethylmenaquinol. all-trans-Polyprenyl diphosphate + 1,4-Dihydroxy-2-naphthoate <=> Demethylmenaquinol + Diphosphate + CO2 (R10757, EC 2.5.1.74). Catalysed by 1,4-dihydroxy-2-naphthoate polyprenyltransferase: NTE_01973.
* Demethylmenaquinol => Menaquinol. Demethylmenaquinol + S-Adenosyl-L-methionine <=> Menaquinol + S-Adenosyl-L-homocysteine (R09736, EC 2.1.1.163). Catalysed by demethylmenaquinone methyltransferase / 2-methoxy-6-polyprenyl-1,4-benzoquinol methylase: NTE_02923, NTE_02281.
* 4-Hydroxy-3-polyprenylbenzoate => 2-Polyprenylphenol. 2-Polyprenylphenol + CO2 <=> 4-Hydroxy-3-polyprenylbenzoate (R04985, EC 4.1.1.98). Catalysed by 4-hydroxy-3-polyprenylbenzoate decarboxylase: NTE_00786; flavin prenyltransferase: NTE_00635.
* Phylloquinone => Phylloquinol. Phylloquinone + NADH + H+ <=> Phylloquinol + NAD+ (R03816, EC 1.6.5.2). Catalysed by NAD(P)H dehydrogenase (quinone): NTE_00164.
* Menaquinone => Menaquinol. Menaquinone + H+ + NADH <=> Menaquinol + NAD+ (R02964, EC 1.6.5.2). Catalysed by NAD(P)H dehydrogenase (quinone): NTE_00164.
* 2-Polyprenyl-6-methoxy-1,4-benzoquinone + S-Adenosyl-L-methionine <=> 2-Polyprenyl-3-methyl-6-methoxy-1,4-benzoquinone + S-Adenosyl-L-homocysteine (R08774). Catalysed by demethylmenaquinone methyltransferase / 2-methoxy-6-polyprenyl-1,4-benzoquinol methylase: NTE_02923, NTE_02281.
